Clusters of the STRING functional association network
Organism: Enterococcus avium

Mixed, incl. Alanine racemase activity, and Cytokinin biosynthesis: OJG20942.1, OJG20943.1, OJG20944.1, OJG20945.1, acpS, OJG20950.1, OJG20951.1, OJG20952.1, OJG20953.1, OJG20954.1
Mixed, incl. Cytokinin biosynthesis, and Calcineurin-like phosphoesterase: OJG20950.1, OJG20951.1, OJG20952.1, OJG20953.1, OJG20954.1
Mixed, incl. Alanine racemase activity, and PemK-like, MazF-like toxin of type II toxin-antitoxin system: OJG20942.1, OJG20943.1, OJG20944.1, OJG20945.1, acpS
Mixed, incl. Protein of unknown function (DUF1093), and Acetyltransferase (GNAT) domain: OJG22448.1, OJG22452.1, OJG22453.1, OJG22454.1, OJG21213.1, OJG21214.1
Mostly uncharacterized, incl. Transcriptional regulator PadR-like family, and Potassium channel activity: OJG24435.1, OJG24436.1, OJG24487.1, OJG24488.1, OJG24489.1, OJG24490.1, OJG13734.1, OJG13735.1, OJG13736.1, OJG22278.1, OJG22196.1, OJG22197.1, OJG22198.1, OJG22199.1, OJG22203.1, OJG22204.1, OJG21949.1, OJG21786.1, OJG21804.1, OJG21805.1, OJG21806.1, OJG21194.1, OJG21195.1, OJG21022.1, OJG21062.1, OJG21063.1, OJG20756.1, OJG23808.1, OJG20701.1, OJG20702.1, OJG20615.1, OJG18295.1, OJG18296.1, OJG17636.1, OJG17428.1, OJG17369.1, OJG17370.1, OJG17371.1, OJG17372.1, OJG23445.1, OJG17209.1, OJG17155.1, OJG16902.1, OJG23233.1, OJG16831.1, OJG16843.1, OJG14341.1, OJG22770.1, OJG22771.1, pepX, OJG22773.1
Mostly uncharacterized, incl. Potassium channel activity, and Iron-sulphur cluster biosynthesis: OJG24435.1, OJG24436.1, OJG24487.1, OJG24488.1, OJG24489.1, OJG24490.1, OJG13734.1, OJG13735.1, OJG13736.1, OJG22278.1, OJG21949.1, OJG21786.1, OJG21804.1, OJG21805.1, OJG21806.1, OJG21022.1, OJG23808.1, OJG20701.1, OJG20702.1, OJG20615.1, OJG17369.1, OJG17370.1, OJG17371.1, OJG17372.1, OJG17209.1, OJG17155.1, OJG16902.1, OJG16831.1, OJG16843.1, OJG22770.1, OJG22771.1, pepX, OJG22773.1
Mixed, incl. Potassium channel activity, and DsrE/DsrF-like family: OJG24487.1, OJG24488.1, OJG24489.1, OJG24490.1, OJG21786.1, OJG21804.1, OJG21805.1, OJG21806.1, OJG23808.1, OJG20701.1, OJG20702.1, OJG16902.1, OJG16831.1, OJG16843.1, OJG22771.1
Potassium channel activity, and Response to starvation: OJG21786.1, OJG23808.1, OJG16902.1, OJG16831.1, OJG16843.1, OJG22771.1
Mixed, incl. Metal-sensitive transcriptional repressor, and Acetyltransferase (GNAT) domain: OJG21804.1, OJG21805.1, OJG21806.1, OJG20701.1, OJG20702.1
Mixed, incl. Iron-sulphur cluster biosynthesis, and AzlC protein: OJG24435.1, OJG24436.1, OJG13734.1, OJG13735.1, OJG13736.1, OJG22278.1, OJG21949.1, OJG21022.1, OJG20615.1, OJG17209.1, OJG17155.1
Iron-sulphur cluster biosynthesis, and Calcineurin-like phosphoesterase: OJG22278.1, OJG21949.1, OJG21022.1, OJG20615.1, OJG17209.1
Mixed, incl. Transcriptional regulator PadR-like family, and Suppression of phagosomal maturation: OJG22196.1, OJG22197.1, OJG22198.1, OJG22199.1, OJG22203.1, OJG22204.1, OJG21194.1, OJG21195.1, OJG21062.1, OJG21063.1, OJG20756.1, OJG18295.1, OJG18296.1, OJG17636.1, OJG17428.1, OJG23445.1, OJG23233.1, OJG14341.1
Mixed, incl. Virulence activator alpha C-term, and Sugar (and other) transporter: OJG22203.1, OJG22204.1, OJG21194.1, OJG21195.1, OJG21062.1, OJG21063.1, OJG18295.1, OJG18296.1, OJG17636.1, OJG17428.1, OJG23233.1, OJG14341.1
Mixed, incl. Transcriptional regulator PadR-like family, and Sugar (and other) transporter: OJG22203.1, OJG22204.1, OJG21194.1, OJG21195.1, OJG17428.1, OJG23233.1, OJG14341.1
Mixed, incl. Response to host, and Toxin-antitoxin complex: OJG22196.1, OJG22197.1, OJG22198.1, OJG22199.1, OJG20756.1, OJG23445.1
Sugar transport, and CAT RNA binding domain: OJG13660.1, OJG13661.1, OJG13664.1, OJG13665.1, OJG22088.1, OJG22089.1, OJG22124.1, OJG22125.1, OJG22126.1, OJG22134.1, TreB, TreC, OJG21107.1, OJG21060.1, OJG21061.1, OJG20753.1, OJG20754.1, OJG20755.1, OJG20767.1, OJG20768.1, OJG20769.1, OJG20770.1, OJG23926.1, OJG23928.1, OJG23929.1, OJG23936.1, OJG20690.1, OJG20691.1, PtsP, OJG19752.1, OJG23608.1, OJG23609.1, OJG23610.1, OJG23619.1, OJG23620.1, OJG17641.1, OJG17651.1, OJG17652.1, OJG17531.1, OJG17532.1, OJG17091.1, OJG17092.1, OJG17106.1, OJG17108.1, OJG17019.1, OJG17020.1, OJG17021.1, OJG17022.1, OJG17023.1, OJG16963.1, OJG16964.1, OJG15808.1, OJG15809.1, OJG14780.1, OJG14296.1, OJG13767.1
Mixed, incl. Phosphoenolpyruvate-dependent sugar phosphotransferase system, EIIA 1, and CAT RNA binding domain: OJG13660.1, OJG13661.1, OJG13665.1, OJG22088.1, OJG22089.1, OJG22125.1, OJG22126.1, OJG22134.1, TreB, TreC, OJG21107.1, OJG21060.1, OJG21061.1, OJG20754.1, OJG20767.1, OJG20768.1, OJG20769.1, OJG20770.1, OJG23926.1, OJG23928.1, OJG23929.1, OJG23936.1, OJG20690.1, OJG20691.1, PtsP, OJG19752.1, OJG23608.1, OJG23609.1, OJG23610.1, OJG23619.1, OJG23620.1, OJG17641.1, OJG17651.1, OJG17652.1, OJG17531.1, OJG17532.1, OJG17091.1, OJG17092.1, OJG17106.1, OJG17108.1, OJG16963.1, OJG16964.1, OJG15808.1, OJG15809.1, OJG14780.1, OJG14296.1, OJG13767.1
Mixed, incl. Phosphoenolpyruvate-dependent sugar phosphotransferase system, EIIA 1, and CAT RNA binding domain: OJG13660.1, OJG13661.1, OJG13665.1, OJG22125.1, OJG22126.1, OJG22134.1, TreB, TreC, OJG21107.1, OJG21060.1, OJG21061.1, OJG20754.1, OJG20770.1, OJG23926.1, OJG23928.1, OJG23929.1, OJG23936.1, OJG20690.1, OJG20691.1, PtsP, OJG19752.1, OJG23608.1, OJG23609.1, OJG23610.1, OJG23619.1, OJG23620.1, OJG17641.1, OJG17651.1, OJG17652.1, OJG17531.1, OJG17532.1, OJG17091.1, OJG17092.1, OJG17106.1, OJG17108.1, OJG16963.1, OJG16964.1, OJG15808.1, OJG15809.1, OJG14780.1, OJG14296.1, OJG13767.1
Phosphoenolpyruvate-dependent sugar phosphotransferase system, EIIA 1, and CAT RNA binding domain: OJG22134.1, TreB, TreC, OJG21107.1, OJG21060.1, OJG21061.1, OJG20754.1, OJG23926.1, OJG23928.1, OJG23936.1, OJG20690.1, OJG20691.1, OJG23608.1, OJG23609.1, OJG23610.1, OJG17641.1, OJG17091.1, OJG17092.1, OJG17106.1, OJG16963.1, OJG16964.1, OJG15808.1, OJG15809.1, OJG14780.1, OJG14296.1, OJG13767.1
Phosphoenolpyruvate-dependent sugar phosphotransferase system, EIIA 1, and CAT RNA binding domain: OJG22134.1, TreB, TreC, OJG21107.1, OJG21060.1, OJG20754.1, OJG23926.1, OJG23936.1, OJG20690.1, OJG20691.1, OJG23608.1, OJG23609.1, OJG23610.1, OJG17641.1, OJG17091.1, OJG17092.1, OJG17106.1, OJG16963.1, OJG15808.1, OJG15809.1, OJG14296.1
Phosphoenolpyruvate-dependent sugar phosphotransferase system, EIIA 1, and Sucrose metabolic process: OJG21107.1, OJG21060.1, OJG20754.1, OJG23926.1, OJG23936.1, OJG20690.1, OJG20691.1, OJG23608.1, OJG17641.1, OJG17091.1, OJG17092.1, OJG17106.1, OJG16963.1, OJG15808.1, OJG15809.1, OJG14296.1
Phosphoenolpyruvate-dependent sugar phosphotransferase system, EIIA 1, and Phosphotransferase system, EIIC: OJG21060.1, OJG20754.1, OJG23926.1, OJG23936.1, OJG23608.1, OJG17641.1, OJG17091.1, OJG17092.1, OJG17106.1, OJG16963.1
Phosphotransferase system, EIIB, and Sugar transport: OJG23936.1, OJG23608.1, OJG17091.1, OJG17092.1, OJG17106.1
Mixed, incl. Holliday junction helicase complex, and Helix-turn-helix domain: OJG21901.1, XerS-2, ruvA, ruvB, OJG16003.1, OJG16006.1
Phosphoenolpyruvate-dependent sugar phosphotransferase system, EIIA 1, and Glucosidase activity: OJG13660.1, OJG13661.1, OJG13665.1, OJG22125.1, OJG22126.1, OJG20770.1, OJG23619.1, OJG23620.1, OJG17651.1, OJG17652.1, OJG17531.1, OJG17532.1, OJG17108.1
Phosphoenolpyruvate-dependent sugar phosphotransferase system, EIIA 1, and Phosphotransferase system, EIIB: OJG13660.1, OJG13665.1, OJG20770.1, OJG23619.1, OJG23620.1
Glucosidase activity, and Endonuclease/Exonuclease/phosphatase family: OJG13661.1, OJG22125.1, OJG22126.1, OJG17651.1, OJG17652.1
Mixed, incl. Glucosidase activity, and Helix-turn-helix domain, rpiR family: OJG17019.1, OJG17020.1, OJG17021.1, OJG17022.1, OJG17023.1
Mixed, incl. YdjC-like protein, and Sugar transport protein: OJG14781.1, OJG14782.1, OJG14783.1, OJG14784.1, OJG14785.1
Mixed, incl. Fructokinase activity, and mannose-6-phosphate isomerase activity: OJG22592.1, OJG13649.1, OJG21775.1, OJG21785.1, glmM, glmS, OJG21520.1, OJG17524.1, OJG17530.1, OJG17533.1, glmU, ManA, NagA, OJG22861.1, OJG22862.1, nagB, OJG14115.1
Mixed, incl. Fructokinase activity, and mannose-6-phosphate isomerase activity: OJG22592.1, OJG13649.1, OJG21775.1, OJG21785.1, OJG21520.1, OJG17524.1, OJG17530.1, OJG17533.1, ManA, OJG22861.1, OJG22862.1, OJG14115.1
mannose-6-phosphate isomerase activity, and Fructokinase activity: OJG22592.1, OJG21775.1, OJG21785.1, ManA, OJG14115.1
Sucrose metabolic process, and Fructokinase activity: OJG17524.1, OJG17530.1, OJG17533.1, OJG22861.1, OJG22862.1
N-acetylglucosamine metabolic process, and Phosphoglucosamine mutase activity: glmM, glmS, glmU, NagA, nagB
Mixed, incl. Thiamine metabolism, and NusB family: rsgA, OJG17917.1, rsgA-2, PknB, OJG17921.1, RsmB, fmt, def, priA, OJG17928.1, OJG17929.1, OJG17930.1, OJG17931.1
Mixed, incl. ABC-type maltose transporter activity, and Alpha-amylase domain: OJG24465.1, OJG22467.1, OJG22004.1, OJG22005.1, OJG22006.1, UgpC, OJG22008.1, OJG22009.1, OJG22010.1, OJG21688.1, YjeM, OJG24170.1, OJG24171.1, OJG24172.1, OJG24173.1, OJG24174.1, OJG24175.1, OJG24176.1, OJG24177.1, OJG24178.1, PgmB, UgpC-2, OJG21148.1, PgmB-2, OJG17650.1, PgmB-3, OJG17253.1, UgpC-3, OJG15806.1, OJG15807.1, UgpC-4, OJG22857.1, OJG22858.1, OJG22859.1, OJG14205.1, OJG14206.1, OJG14207.1, UgpC-5, OJG22782.1, OJG13919.1
Mixed, incl. ABC-type maltose transporter activity, and TOBE domain: OJG22004.1, OJG22005.1, OJG22006.1, UgpC, OJG24170.1, OJG24171.1, OJG24172.1, OJG24173.1, OJG24174.1, OJG24175.1, OJG24176.1, OJG24177.1, UgpC-2, UgpC-3, UgpC-4, OJG22857.1, OJG22858.1, OJG22859.1, OJG14205.1, OJG14206.1, OJG14207.1, UgpC-5
Mixed, incl. ABC-type maltose transporter activity, and Bacterial extracellular solute-binding protein: OJG22004.1, OJG22005.1, OJG22006.1, UgpC, UgpC-3, UgpC-4, OJG22857.1, OJG22858.1, OJG22859.1, OJG14205.1, OJG14206.1, OJG14207.1, UgpC-5
Mixed, incl. ABC-type maltose transporter activity, and Bacterial extracellular solute-binding protein: UgpC-4, OJG22857.1, OJG22858.1, OJG22859.1, OJG14205.1, OJG14206.1, OJG14207.1, UgpC-5
TOBE domain, and ABC-type maltose transporter activity: OJG22004.1, OJG22005.1, OJG22006.1, UgpC, UgpC-3
